MapMan bin: Nucleotide metabolism > purines > GMP biosynthesis > GMP synthetase (GMPS)
Species: Marchantia polymorpha
Database: MapMan bin assignment (MapMan store resource 538)
Identifier: 6.1.2.3
Parent bin: Nucleotide metabolism > purines > GMP biosynthesis

Genes assigned to this bin (1):
- mapoly0002s0326
